Organism: Novosphingobium hassiacum. Proteins placed by automatic annotation (unreviewed entries).

Member: apolipoprotein N-acyltransferase (EC 2.3.1.269). Genes: lnt (GGQ88_000953, A0A7W5ZUJ2)
  N-terminal S-1,2-diacyl-sn-glyceryl-L-cysteinyl-[lipoprotein] + a glycerophospholipid = N-acyl-S-1,2-diacyl-sn-glyceryl-L-cysteinyl-[lipoprotein] + a 2-acyl-sn-glycero-3-phospholipid + H(+) [RHEA:48228]

Pathway: lipoprotein biosynthesis (N-acyl transfer) (protein modification) in Novosphingobium hassiacum.
